# One carbon pool by folate - Deinococcus psychrotolerans
KEGG pathway dph00670
Organism: Deinococcus psychrotolerans (Prokaryotes > Bacteria > Deinococcota > Deinococcus)
Derived from the reference map by orthology, which does not show that the pathway is active here.
Class: Metabolism > Metabolism of cofactors and vitamins

C1-unit interconversion, prokaryotes (module M00140, partly present)
1. Tetrahydrofolate <=> 5,10-Methylenetetrahydrofolate. 5,10-Methylenetetrahydrofolate + Glycine + H2O <=> Tetrahydrofolate + L-Serine (R00945, EC 2.1.2.1). Catalysed by glycine hydroxymethyltransferase: EHF33_04955.
2. 5,10-Methylenetetrahydrofolate <=> 5,10-Methenyltetrahydrofolate. 5,10-Methylenetetrahydrofolate + NADP+ <=> 5,10-Methenyltetrahydrofolate + NADPH (R01220, EC 1.5.1.5). Catalysed by methylenetetrahydrofolate dehydrogenase (NADP+) / methenyltetrahydrofolate cyclohydrolase: EHF33_06675, EHF33_13460.
3. 5,10-Methenyltetrahydrofolate <=> 10-Formyltetrahydrofolate. 5,10-Methenyltetrahydrofolate + H2O <=> 10-Formyltetrahydrofolate + H+ (R01655, EC 3.5.4.9). Catalysed by methylenetetrahydrofolate dehydrogenase (NADP+) / methenyltetrahydrofolate cyclohydrolase: EHF33_06675, EHF33_13460.
4. 10-Formyltetrahydrofolate <=> Tetrahydrofolate. Reaction R00943. No gene is listed for this step.

Further reactions
- L-Methionine => S-Adenosyl-L-methionine. Orthophosphate + Diphosphate + S-Adenosyl-L-methionine <=> ATP + L-Methionine + H2O (R00177, EC 2.5.1.6). Catalysed by S-adenosylmethionine synthetase: EHF33_07470.
- 5-Methyltetrahydrofolate <=> Tetrahydrofolate. 5-Methyltetrahydrofolate + L-Homocysteine <=> Tetrahydrofolate + L-Methionine (R00946, EC 2.1.1.13). Catalysed by 5-methyltetrahydrofolate--homocysteine methyltransferase: EHF33_06610.
- Tetrahydrofolate <=> 5,10-Methylenetetrahydrofolate. [Protein]-S8-aminomethyldihydrolipoyllysine + Tetrahydrofolate <=> Dihydrolipoylprotein + 5,10-Methylenetetrahydrofolate + Ammonia (R04125, EC 2.1.2.10). Catalysed by glycine cleavage system T protein (aminomethyltransferase): gcvT (EHF33_09995).
- 5,10-Methylenetetrahydrofolate <=> Tetrahydrofolate. 5,10-Methylenetetrahydrofolate + dUMP + NADPH + H+ <=> Tetrahydrofolate + dTMP + NADP+ (R06613, EC 2.1.1.148). Catalysed by thymidylate synthase (FAD): thyX (EHF33_12190).
- 5,10-Methenyltetrahydrofolate => Folinic acid. Folinic acid <=> 5,10-Methenyltetrahydrofolate + H2O (R02300, EC 2.1.2.10). Catalysed by glycine cleavage system T protein (aminomethyltransferase): gcvT.
- Folinic acid => 5,10-Methenyltetrahydrofolate. ATP + Folinic acid + H+ <=> ADP + Orthophosphate + 5,10-Methenyltetrahydrofolate (R02301, EC 6.3.3.2). Catalysed by 5-formyltetrahydrofolate cyclo-ligase: EHF33_12680.
- 5,10-Methenyltetrahydrofolate => Tetrahydrofolate. 5'-Phosphoribosylglycinamide + 5,10-Methenyltetrahydrofolate + H2O <=> 5'-Phosphoribosyl-N-formylglycinamide + Tetrahydrofolate (R04326, EC 2.1.2.2). Catalysed by phosphoribosylglycinamide formyltransferase 1: purN (EHF33_04305).
- 10-Formyltetrahydrofolate => Tetrahydrofolate. 10-Formyltetrahydrofolate + H2O <=> Formate + Tetrahydrofolate (R00944, EC 3.5.1.10). Catalysed by formyltetrahydrofolate deformylase: purU (EHF33_06725).
- 10-Formyltetrahydrofolate <=> Tetrahydrofolate. 10-Formyltetrahydrofolate + 5'-Phosphoribosylglycinamide <=> Tetrahydrofolate + 5'-Phosphoribosyl-N-formylglycinamide (R04325, EC 2.1.2.2). Catalysed by phosphoribosylglycinamide formyltransferase 1: purN.
- 10-Formyltetrahydrofolate <=> Tetrahydrofolate. 10-Formyltetrahydrofolate + 1-(5'-Phosphoribosyl)-5-amino-4-imidazolecarboxamide <=> Tetrahydrofolate + 1-(5'-Phosphoribosyl)-5-formamido-4-imidazolecarboxamide (R04560, EC 2.1.2.3). Catalysed by phosphoribosylaminoimidazolecarboxamide formyltransferase / IMP cyclohydrolase: purH (EHF33_06670).

Other genes on the map
- gcvP (EHF33_11265): glycine dehydrogenase (aminomethyl-transferring) [K00281; EC 1.4.4.2]
- lpdA (EHF33_04195): dihydrolipoyl dehydrogenase [K00382; EC 1.8.1.4]
- lpdA (EHF33_13090): dihydrolipoyl dehydrogenase [K00382; EC 1.8.1.4]
- gcvH (EHF33_09990): glycine cleavage system H protein [K02437]

Modules complete in this genome
- Glycine cleavage system (M00621)
